# DNA damage response > interstrand crosslink (ICL) repair

Organism: Physcomitrium patens
Source: MapMan bin assignment (PLAZA 5.0)

DNA damage response > interstrand crosslink (ICL) repair > repair factor (SNM) (1):
LOC112282071

DNA damage response > interstrand crosslink (ICL) repair > dsDNA helicase (FANCJ) (1):
LOC112287422

Identifier: 14.8
Parent bin: DNA damage response
Child terms with annotated genes: DNA damage response > interstrand crosslink (ICL) repair > repair factor (SNM) (1); DNA damage response > interstrand crosslink (ICL) repair > dsDNA helicase (FANCJ) (1)
